L-arginine biosynthesis in Gelatoporia subvermispora B

Class: Amino-acid biosynthesis. Proteins placed by automatic annotation (unreviewed entries).

Sub-pathway: N(2)-acetyl-L-ornithine from L-glutamate
Step 1 of 4: amino-acid N-acetyltransferase (EC 2.3.1.1). Genes: CERSUDRAFT_129555 (M2RCG7)
  L-glutamate + acetyl-CoA = N-acetyl-L-glutamate + CoA + H(+) [RHEA:24292]
Step 1 of 4: amino-acid N-acetyltransferase (EC 2.3.1.1); glutamate N-acetyltransferase (EC 2.3.1.35). Genes: CERSUDRAFT_151839 (M2PR19)
  L-glutamate + acetyl-CoA = N-acetyl-L-glutamate + CoA + H(+) [RHEA:24292]
  N(2)-acetyl-L-ornithine + L-glutamate = N-acetyl-L-glutamate + L-ornithine [RHEA:15349]
Step 2 of 4: acetylglutamate kinase (EC 2.7.2.8). Genes: CERSUDRAFT_118778 (M2R0S9)
  N-acetyl-L-glutamate + ATP = N-acetyl-L-glutamyl 5-phosphate + ADP [RHEA:14629]

Not placed at a step:
Other members. Genes: CERSUDRAFT_111689 (M2QVG8), CERSUDRAFT_112848 (M2RK28)
